Entner-Doudoroff pathway in Qipengyuania oceanensis

Class: Carbohydrate metabolism. Proteins placed by automatic annotation (unreviewed entries).

Member: phosphogluconate dehydratase (EC 4.2.1.12). Genes: edd (GRI48_06700, A0A844YFI6)
  6-phospho-D-gluconate = 2-dehydro-3-deoxy-6-phospho-D-gluconate + H2O [RHEA:17277]
